# Solute transport > carrier-mediated transport > MFS superfamily > DHA-1 family > phosphate transporter (PHT5)

Organism: Triticum aestivum
Source: MapMan bin assignment (PLAZA 5.0)

Genes assigned to this bin (12):
LOC123137630 LOC123104461 LOC123127998 LOC123116603 LOC123145093 LOC100125710 LOC123046258 LOC123088223 LOC123190022 LOC123170023 LOC123125203 LOC123054128

Identifier: 24.2.2.2.3
Parent bin: Solute transport > carrier-mediated transport > MFS superfamily > DHA-1 family
